Organism: Micromonospora inositola. Proteins placed by automatic annotation (unreviewed entries).

Member: long-chain-acyl-CoA dehydrogenase (EC 1.3.8.8); medium-chain acyl-CoA dehydrogenase (EC 1.3.8.7). Genes: GA0070613_3271 (A0A1C5IRM3)
  a long-chain 2,3-saturated fatty acyl-CoA + oxidized [electron-transfer flavoprotein] + H(+) = a long-chain (2E)-enoyl-CoA + reduced [electron-transfer flavoprotein] [RHEA:17721]
  a medium-chain 2,3-saturated fatty acyl-CoA + oxidized [electron-transfer flavoprotein] + H(+) = a medium-chain (2E)-enoyl-CoA + reduced [electron-transfer flavoprotein] [RHEA:14477]
  a 2,3-saturated acyl-CoA + A = a 2,3-dehydroacyl-CoA + AH2 [RHEA:48608]
Member: 3-hydroxyacyl-CoA dehydrogenase (EC 1.1.1.35). Genes: GA0070613_0129 (A0A1C5GMK7)
  a (3S)-3-hydroxyacyl-CoA + NAD(+) = a 3-oxoacyl-CoA + NADH + H(+) [RHEA:22432]

Pathway: fatty acid beta-oxidation (lipid metabolism) in Micromonospora inositola.
